# Degradation of flavonoids - Aggregatimonas sangjinii
KEGG pathway asag00946
Organism: Aggregatimonas sangjinii (Prokaryotes > Bacteria > Bacteroidota > Aggregatimonas)
The steps and any description are KEGG's general ones. This genome's genes are matched to them by orthology.
Class: Metabolism > Biosynthesis of other secondary metabolites

Reactions
  Daidzin => Daidzein. Daidzin + H2O <=> Daidzein + beta-D-Glucose (R13051, EC 3.2.1.21). Catalysed by beta-glucosidase: FGM00_05325.
  Genistin => Genistein. Genistin + H2O <=> Genistein + beta-D-Glucose (R13052, EC 3.2.1.21). Catalysed by beta-glucosidase: FGM00_05325.
  Rutin => Isoquercitrin. Rutin + H2O <=> Isoquercitrin + beta-L-Rhamnose (R13063, EC 3.2.1.40). Catalysed by alpha-L-rhamnosidase: FGM00_05350, FGM00_15075, FGM00_15090.
  Isoquercitrin => Quercetin. Isoquercitrin + H2O <=> Quercetin + beta-D-Glucose (R13065, EC 3.2.1.21). Catalysed by beta-glucosidase: FGM00_05325.
  Naringin => Naringenin 7-O-beta-D-glucoside. Naringin + H2O <=> Naringenin 7-O-beta-D-glucoside + beta-L-Rhamnose (R13064, EC 3.2.1.40). Catalysed by alpha-L-rhamnosidase: FGM00_05350, FGM00_15075, FGM00_15090.
  Naringenin 7-O-beta-D-glucoside => Naringenin. Naringenin 7-O-beta-D-glucoside + H2O <=> Naringenin + beta-D-Glucose (R13081, EC 3.2.1.21). Catalysed by beta-glucosidase: FGM00_05325.
